Photosynthesis > photophosphorylation > photosystem II > photosynthetic acclimation > non-photochemical quenching (NPQ) > qE/qZ-type quenching
Hordeum vulgare, MapMan bin assignment (PLAZA 5.0)

Identifier: 1.1.1.5.3.1
Parent bin: Photosynthesis > photophosphorylation > photosystem II > photosynthetic acclimation > non-photochemical quenching (NPQ)
Child terms with annotated genes: Photosynthesis > photophosphorylation > photosystem II > photosynthetic acclimation > non-photochemical quenching (NPQ) > qE/qZ-type quenching > pH-sensor protein (PsbS) (1); Photosynthesis > photophosphorylation > photosystem II > photosynthetic acclimation > non-photochemical quenching (NPQ) > qE/qZ-type quenching > xanthophyll cycle (2); Photosynthesis > photophosphorylation > photosystem II > photosynthetic acclimation > non-photochemical quenching (NPQ) > qE/qZ-type quenching > regulatory protein (FLAP1) (3); Photosynthesis > photophosphorylation > photosystem II > photosynthetic acclimation > non-photochemical quenching (NPQ) > qE/qZ-type quenching > regulatory protein (DLDG1) (1)

Photosynthesis > photophosphorylation > photosystem II > photosynthetic acclimation > non-photochemical quenching (NPQ) > qE/qZ-type quenching > pH-sensor protein (PsbS) (1):
Horvu_MOREX_3H01G507400

Photosynthesis > photophosphorylation > photosystem II > photosynthetic acclimation > non-photochemical quenching (NPQ) > qE/qZ-type quenching > xanthophyll cycle (2):
- Horvu_MOREX_2H01G410500
- Horvu_MOREX_2H01G471600

Photosynthesis > photophosphorylation > photosystem II > photosynthetic acclimation > non-photochemical quenching (NPQ) > qE/qZ-type quenching > regulatory protein (FLAP1) (3):
Horvu_MOREX_7H01G429300 Horvu_MOREX_7H01G429400 Horvu_MOREX_4H01G033500

Photosynthesis > photophosphorylation > photosystem II > photosynthetic acclimation > non-photochemical quenching (NPQ) > qE/qZ-type quenching > regulatory protein (DLDG1) (1):
Horvu_MOREX_7H01G375700
